# Meiosis - yeast - Phaeoacremonium minimum
KEGG pathway tmn04113
Organism: Phaeoacremonium minimum (Eukaryotes > Fungi > Ascomycetes > Sordariomycetes)
Projected from a reference pathway through KEGG orthologs, so not all of it need apply to this organism.
Class: Cellular Processes > Cell growth and death

During meiosis, a single round of DNA replication is followed by two rounds of chromosome segregation, called meiosis I and meiosis II. At meiosis I, one pair of sister chromatids recombines with, then segregates from, its homologous pair, while the sister chromatids segregate from each other at meoisis II. In yeast, the switch to enter growth phase or meiosis phase is controlled by nutritional signals. At the onset of meiosis, nutritional signaling pathways converge on transcriptional regulation of Ime1. Ime1 is a transcriptional activator to promote expression of early meiosis-specific genes required for pre-meiotic DNA replication and meiotic recombination. Two of the early meiosis-specific genes, a transcriptional activator, Ndt80, and a CDK2 homolog, Ime2, are required for the transcription of middle meiosis-specific genes, which includes B-type cyclin genes and genes involved in spore wall formation. Polo-like kinase Cdc5, whose expression is activated by Ndt80, is required for the critical step in meiotic progression. Cdc5 regulates sister-kinetochore co-orientation by promoting the localization of Mam1 and Lrs4, components of the co-orientation complex, to kinetochores. Cdc5 also phosphorylates the meiotic cohesin subunit Rec8, which is essential for its cleavage and removal by separase. Moreover, Cdc5 promotes the release of protein phosphatase Cdc14 from the nuclezus, which is required for anaphase I spindle disassembly and exit from meiosis I. The centromeric protein Sgo1 is a key regulator of meiotic chromosome segregation. Sgo1 with PP2A may protect pericentromeric but not arm cohesion of sister chromatids during meiosis I. Sgo1 then disappears at meiosis II to allow sister chromatids to separate.

## Interactions and regulation (reference wiring, genes placed by orthology)
D-Glucose is linked to UCRPA7_5306 [GNAI]/UCRPA7_5547 [GNAI] (relation type not given).
UCRPA7_5306 [GNAI]/UCRPA7_5547 [GNAI] activates UCRPA7_6494 [adenylate cyclase].
UCRPA7_4593 [KRAS]/UCRPA7_5569 [KRAS] activates UCRPA7_6494 [adenylate cyclase].
UCRPA7_3678 [HRAD1] binds UCRPA7_6716 [HRAD17].
The complex of UCRPA7_1299 [MAD2] + UCRPA7_3345 [MAD1] inhibits the complex of UCRPA7_8070 [APC1] group (UCRPA7_8070 [APC1], UCRPA7_6714 [APC2], UCRPA7_6408 [APC3], UCRPA7_6359 [APC4], UCRPA7_4797 [APC5], UCRPA7_6924 [APC6], UCRPA7_7739 [APC10]) + UCRPA7_5924 [CDC20].
UCRPA7_3106 [CDC28]/UCRPA7_7325 [CDC28] activates UCRPA7_5071 [SWI6] by phosphorylation.
UCRPA7_354 [PKA]/UCRPA7_4863 [PKA] activates UCRPA7_4586 [EFG1] by phosphorylation.
UCRPA7_354 [PKA]/UCRPA7_4863 [PKA] inhibits UCRPA7_4043 [RIM15] by phosphorylation.
UCRPA7_3106 [CDC28]/UCRPA7_7325 [CDC28] activates UCRPA7_3937 [CDC6] by phosphorylation.
UCRPA7_3937 [CDC6] binds UCRPA7_6941 [ORC2] group (UCRPA7_6941 [ORC2], UCRPA7_2444 [ORC3], UCRPA7_498 [ORC4], UCRPA7_164 [ORC5], UCRPA7_869 [ORC6]).
UCRPA7_6941 [ORC2] group binds UCRPA7_5817 [MCM5] group (UCRPA7_5817 [MCM5], UCRPA7_8058 [MCM7], UCRPA7_1228 [MCM4], UCRPA7_965 [MCM2], UCRPA7_2960 [MCM3], UCRPA7_583 [MCM6]).
UCRPA7_4494 [IME2] activates UCRPA7_3437 [NDT80] by phosphorylation.
UCRPA7_3437 [NDT80] induces expression of UCRPA7_1547 [CLB3_4].
UCRPA7_1997 [CDC14] indirectly activates UCRPA7_3106 [CDC28]/UCRPA7_7325 [CDC28].
The complex of UCRPA7_3032 [PPP2R5] + UCRPA7_6442 [PPP2R1]/UCRPA7_3026 [PPP2C] indirectly activates UCRPA7_1405 [REC8].
UCRPA7_6864 [CDC45] binds UCRPA7_5817 [MCM5] group.
The complex of UCRPA7_1324 [CDC7] + UCRPA7_2730 [DBF4] activates UCRPA7_5817 [MCM5] group by phosphorylation.

## Genes
UCRPA7_6762: putative phosphatidylinositol 3-kinase tor2 protein [K07203; EC 2.7.11.1]
UCRPA7_3106: putative cell division control protein 2 protein [K04563; EC 2.7.11.22]
UCRPA7_7325: putative cell division control protein 2 protein [K04563; EC 2.7.11.22]
UCRPA7_5071: putative start control protein cdc10 protein [K06648]
UCRPA7_1304: putative high-affinity glucose transporter rgt2 protein [K08139]
UCRPA7_3752: putative glucose transporter rco-3 protein [K08139]
UCRPA7_4237: putative monosaccharide transporter protein [K08139]
UCRPA7_451: putative high-affinity glucose transporter snf3 protein [K08139]
UCRPA7_5615: putative mfs monosaccharide transporter protein [K08139]
UCRPA7_6667: putative hexose transporter-like protein [K08139]
UCRPA7_1797: putative protein kinase snf1 protein [K12761; EC 2.7.11.1]
UCRPA7_5306: putative guanine nucleotide-binding protein alpha subunit protein [K04630]
UCRPA7_5547: putative guanine nucleotide-binding protein alpha-3 subunit protein [K04630]
UCRPA7_4593: putative ras-2 protein [K07827]
UCRPA7_5569: putative ras small monomeric gtpase protein [K07827]
UCRPA7_6494: putative adenylate cyclase protein [K01768; EC 4.6.1.1]
UCRPA7_354: putative camp-dependent protein kinase catalytic subunit protein [K04345; EC 2.7.11.11]
UCRPA7_4863: putative camp-dependent protein kinase catalytic subunit protein [K04345; EC 2.7.11.11]
UCRPA7_4586: putative cell pattern formation-associated protein stua protein [K12763]
UCRPA7_4494: putative serine threonine-protein kinase mak protein [K12765; EC 2.7.11.1]
UCRPA7_3937: putative cell division control protein 18 protein [K02213]
UCRPA7_6941: putative origin recognition complex subunit 2 protein [K02604]
UCRPA7_2444: putative origin recognition complex subunit protein [K02605]
UCRPA7_498: putative origin recognition complex subunit 4 protein [K02606]
UCRPA7_164: putative origin recognition complex subunit orc5 protein [K02607]
UCRPA7_869: putative origin recognition complex subunit 6 protein [K02608]
UCRPA7_965: putative dna replication licensing factor mcm2 protein [K02540; EC 5.6.2.3]
UCRPA7_2960: putative dna replication licensing factor mcm3 protein [K02541; EC 5.6.2.3]
UCRPA7_1228: putative cell division control protein 54 protein [K02212; EC 5.6.2.3]
UCRPA7_5817: putative dna replication licensing factor mcm5 protein [K02209; EC 5.6.2.3]
UCRPA7_583: putative dna replication licensing factor mcm6 protein [K02542; EC 5.6.2.3]
UCRPA7_8058: putative dna replication licensing factor mcm7 protein [K02210; EC 5.6.2.3]
UCRPA7_6864: putative cell division control protein [K06628]
UCRPA7_1324: putative cell cycle protein [K02214; EC 2.7.11.1]
UCRPA7_2730: putative g1 s regulator protein [K02309]
UCRPA7_4043: putative agc protein kinase protein [K12767; EC 2.7.11.36]
UCRPA7_3437: putative p53-like transcription protein [K12769]
UCRPA7_1547: putative g2 mitotic-specific cyclin protein [K06659]
UCRPA7_1997: putative tyrosine-protein phosphatase cdc14 protein [K06639; EC 3.1.3.16, 3.1.3.48]
UCRPA7_37: putative serine threonine-protein phosphatase pp1 protein [K06269; EC 3.1.3.16]
UCRPA7_5917: putative serine threonine-protein phosphatase pp-z protein [K06269; EC 3.1.3.16]
UCRPA7_3678: putative dna repair exonuclease rad1 protein [K02830; EC 3.1.11.2]
UCRPA7_6716: putative cell cycle checkpoint protein rad17 protein [K06662]
UCRPA7_3639: putative serine threonine-protein kinase chk1 protein [K02216; EC 2.7.11.1]
UCRPA7_1491: putative smc1 protein [K06636]
UCRPA7_1405: putative rec8 protein [K12780]
UCRPA7_1536: putative stag domain-containing protein [K06671]
UCRPA7_1299: putative mitotic spindle checkpoint component mad2 protein [K02537]
UCRPA7_3345: putative spindle assembly checkpoint component mad1 protein [K06679]
UCRPA7_8070: putative 20s cyclosome subunit (apc1) protein [K03348]
UCRPA7_6714: putative anaphase-promoting complex subunit protein [K03349]
UCRPA7_6408: putative 20s cyclosome subunit (nuc2 cdc27) protein [K03350]
UCRPA7_6359: putative anaphase-promoting complex component cut20 apc4 protein [K03351]
UCRPA7_4797: putative anaphase-promoting complex protein [K03352]
UCRPA7_6924: putative anaphase-promoting complex subunit cut9 protein [K03353]
UCRPA7_7739: putative anaphase-promoting complex subunit 10 protein [K03357]
UCRPA7_5924: putative wd repeat-containing protein slp1 protein [K03363]
UCRPA7_6596: putative checkpoint serine threonine-protein kinase bub1 protein [K02178; EC 2.7.11.1]
UCRPA7_3032: putative serine threonine protein phosphatase 2a protein [K11584]
UCRPA7_3026: putative serine threonine-protein phosphatase pp2a catalytic subunit protein [K04382; EC 3.1.3.16]
UCRPA7_6442: putative protein phosphatase pp2a regulatory subunit a protein [K03456]
